D-glycero-D-manno-heptose 7-phosphate biosynthesis in Methylobacterium radiodurans

Class: Carbohydrate biosynthesis. Proteins placed by automatic annotation (unreviewed entries).

Sub-pathway: D-glycero-alpha-D-manno-heptose 7-phosphate and D-glycero-beta-D-manno-heptose 7-phosphate from sedoheptulose 7-phosphate
Step 1 of 1: D-sedoheptulose-7-phosphate isomerase (EC 5.3.1.28). Genes: gmhA (DK427_00630, A0A2U8VLF6)
  2 D-sedoheptulose 7-phosphate = D-glycero-alpha-D-manno-heptose 7-phosphate + D-glycero-beta-D-manno-heptose 7-phosphate [RHEA:27489]
